Galactose metabolism - Mycoplasmopsis citelli
KEGG pathway mcit00052
Organism: Mycoplasmopsis citelli (Prokaryotes > Bacteria > Mycoplasmatota > Mycoplasmopsis)
Genes are placed on KEGG's reference pathway by orthology. The organism may not use every step.
Only part of this genome's gene assignments is listed here.
Class: Metabolism > Carbohydrate metabolism

Reactions:
D-Tagatose 6-phosphate <=> D-Tagatose 1,6-bisphosphate. D-Tagatose 6-phosphate + ATP <=> D-Tagatose 1,6-bisphosphate + ADP (R03236, EC 2.7.1.11). Catalysed by 6-phosphofructokinase 1: pfkA (NCTC10181_00255).
D-Tagatose 6-phosphate <=> D-Tagatose 1,6-bisphosphate. CTP + D-Tagatose 6-phosphate <=> CDP + D-Tagatose 1,6-bisphosphate (R03237, EC 2.7.1.11). Catalysed by 6-phosphofructokinase 1: pfkA.
D-Tagatose 6-phosphate <=> D-Tagatose 1,6-bisphosphate. UTP + D-Tagatose 6-phosphate <=> UDP + D-Tagatose 1,6-bisphosphate (R03238, EC 2.7.1.11). Catalysed by 6-phosphofructokinase 1: pfkA.
D-Tagatose 6-phosphate <=> D-Tagatose 1,6-bisphosphate. ITP + D-Tagatose 6-phosphate <=> IDP + D-Tagatose 1,6-bisphosphate (R03239, EC 2.7.1.11). Catalysed by 6-phosphofructokinase 1: pfkA.
alpha-D-Glucose <=> alpha-D-Glucose 6-phosphate. ATP + alpha-D-Glucose <=> ADP + alpha-D-Glucose 6-phosphate (R01786, EC 2.7.1.2). Catalysed by glucokinase: glcK (NCTC10181_00441).
